Pathway: Bacterial chemotaxis - Massilia endophytica
KEGG pathway meny02030
Organism: Massilia endophytica (Prokaryotes > Bacteria > Betaproteobacteria > Massilia)
The steps and any description are KEGG's general ones. This genome's genes are matched to them by orthology.
Class: Cellular Processes > Cell motility

[Interactions and regulation (reference wiring, genes placed by orthology)]
* cheA/LSQ66_14685 [cheA]/LSQ66_15355 [cheA] activates cheY group (cheY, LSQ66_03805 [cheY], LSQ66_12720 [cheY], LSQ66_15320 [cheY], LSQ66_15365 [cheY], LSQ66_19670 [cheY]), LSQ66_12690 [cheB]/LSQ66_15335 [cheB]/LSQ66_23115 [cheB] and LSQ66_11530 [cheV] by phosphorylation.
* LSQ66_12690 [cheB]/LSQ66_15335 [cheB]/LSQ66_23115 [cheB] activates and inhibits LSQ66_00815 [mcp] group (LSQ66_00815 [mcp], LSQ66_02630 [mcp], LSQ66_02935 [mcp], LSQ66_06745 [mcp], LSQ66_08035 [mcp], LSQ66_10765 [mcp], LSQ66_12705 [mcp], LSQ66_13545 [mcp], LSQ66_15350 [mcp], LSQ66_15370 [mcp], LSQ66_16210 [mcp], LSQ66_16535 [mcp], LSQ66_17165 [mcp], LSQ66_19740 [mcp], LSQ66_21810 [mcp], LSQ66_23135 [mcp]) and LSQ66_22175 [aer] by demethylation.
* LSQ66_22175 [aer] activates the complex of LSQ66_07495 [cheW] group (LSQ66_07495 [cheW], LSQ66_12710 [cheW], LSQ66_12950 [cheW], LSQ66_15345 [cheW], LSQ66_20330 [cheW]) + cheA/LSQ66_14685 [cheA]/LSQ66_15355 [cheA].
* LSQ66_00815 [mcp] group activates the complex of LSQ66_07495 [cheW] group + cheA/LSQ66_14685 [cheA]/LSQ66_15355 [cheA].
* cheY group acts indirectly on the complex of fliN/LSQ66_05785 [fliN]/LSQ66_10985 [fliN] + fliM/LSQ66_10990 [fliM] + fliG/LSQ66_11005 [fliG].
* cheY group dissociates from LSQ66_15325 [cheC].
* LSQ66_15325 [cheC] binds cheD.
* cheD activates LSQ66_00815 [mcp] group and LSQ66_22175 [aer].
* The complex of fliN/LSQ66_05785 [fliN]/LSQ66_10985 [fliN] + fliM/LSQ66_10990 [fliM] + fliG/LSQ66_11005 [fliG] acts indirectly on the complex of motA/LSQ66_15720 [motA] + motB/motD/LSQ66_11060 [motB].
* LSQ66_11240 [cheR] group (LSQ66_11240 [cheR], LSQ66_12700 [cheR], LSQ66_15340 [cheR], LSQ66_23110 [cheR]) activates and inhibits LSQ66_00815 [mcp] group and LSQ66_22175 [aer] by methylation.
* cheZ/LSQ66_14690 [cheZ] inhibits cheY group by dephosphorylation.
* fliN/LSQ66_05785 [fliN]/LSQ66_10985 [fliN] inhibits cheY group by dephosphorylation.

[Genes]
* LSQ66_00815: methyl-accepting chemotaxis protein [K03406]
* LSQ66_02630: methyl-accepting chemotaxis protein [K03406]
* LSQ66_02935: methyl-accepting chemotaxis protein [K03406]
* LSQ66_06745: methyl-accepting chemotaxis protein [K03406]
* LSQ66_08035: methyl-accepting chemotaxis protein [K03406]
* LSQ66_10765: methyl-accepting chemotaxis protein [K03406]
* LSQ66_12705: methyl-accepting chemotaxis protein [K03406]
* LSQ66_13545: methyl-accepting chemotaxis protein [K03406]
* LSQ66_15350: methyl-accepting chemotaxis protein [K03406]
* LSQ66_15370: methyl-accepting chemotaxis protein [K03406]
* LSQ66_16210: methyl-accepting chemotaxis protein [K03406]
* LSQ66_16535: methyl-accepting chemotaxis protein [K03406]
* LSQ66_17165: methyl-accepting chemotaxis protein [K03406]
* LSQ66_19740: methyl-accepting chemotaxis protein [K03406]
* LSQ66_21810: methyl-accepting chemotaxis protein [K03406]
* LSQ66_23135: methyl-accepting chemotaxis protein [K03406]
* LSQ66_22175: methyl-accepting chemotaxis protein [K03776]
* cheA (LSQ66_12715): chemotaxis protein CheA [K03407; EC 2.7.13.3]
* LSQ66_14685: chemotaxis protein CheA [K03407; EC 2.7.13.3]
* LSQ66_15355: chemotaxis protein CheA [K03407; EC 2.7.13.3]
* LSQ66_07495: chemotaxis protein CheW [K03408]
* LSQ66_12710: chemotaxis protein CheW [K03408]
* LSQ66_12950: chemotaxis protein CheW [K03408]
* LSQ66_15345: chemotaxis protein CheW [K03408]
* LSQ66_20330: chemotaxis protein CheW [K03408]
* LSQ66_03805: response regulator [K03413]
* cheY (LSQ66_12685): chemotaxis response regulator CheY [K03413]
* LSQ66_12720: response regulator [K03413]
* LSQ66_15320: response regulator [K03413]
* LSQ66_15365: response regulator [K03413]
* LSQ66_19670: hypothetical protein [K03413]
* LSQ66_15325: chemotaxis protein CheC [K03410]
* cheZ (LSQ66_12680): protein phosphatase CheZ [K03414]
* LSQ66_14690: protein phosphatase CheZ [K03414]
* LSQ66_12690: chemotaxis response regulator protein-glutamate methylesterase [K03412; EC 3.1.1.61, 3.5.1.44]
* LSQ66_15335: chemotaxis response regulator protein-glutamate methylesterase [K03412; EC 3.1.1.61, 3.5.1.44]
* LSQ66_23115: chemotaxis protein CheB [K03412; EC 3.1.1.61, 3.5.1.44]
* LSQ66_11530: chemotaxis protein [K03415]
* cheD (LSQ66_12695): chemoreceptor glutamine deamidase CheD [K03411; EC 3.5.1.44]
* LSQ66_11240: chemotaxis protein [K00575; EC 2.1.1.80]
* LSQ66_12700: chemotaxis protein CheR [K00575; EC 2.1.1.80]
* LSQ66_15340: protein-glutamate O-methyltransferase CheR [K00575; EC 2.1.1.80]
* LSQ66_23110: protein-glutamate O-methyltransferase CheR [K00575; EC 2.1.1.80]
* LSQ66_11005: flagellar motor switch protein FliG [K02410]
* fliG (LSQ66_15585): flagellar motor switch protein FliG [K02410]
* LSQ66_10990: hypothetical protein [K02416]
* fliM (LSQ66_15615): flagellar motor switch protein FliM [K02416]
* LSQ66_05785: FliM/FliN family flagellar motor switch protein [K02417]
* LSQ66_10985: FliM/FliN family flagellar motor switch protein [K02417]
* fliN (LSQ66_15620): flagellar motor switch protein FliN [K02417]
* motA (LSQ66_11055): flagellar motor stator protein MotA [K02556]
* motA (LSQ66_12735): flagellar motor stator protein MotA [K02556]
* motA (LSQ66_12900): flagellar motor stator protein MotA [K02556]
* LSQ66_15720: flagellar motor protein [K02556]
* LSQ66_11060: OmpA family protein [K02557]
* motB (LSQ66_12730): flagellar motor protein MotB [K02557]
* motD (LSQ66_15715): flagellar motor protein MotD [K02557]
